Organism: Ferriphaselus amnicola. Proteins placed by automatic annotation (unreviewed entries).

Sub-pathway: ADP-L-glycero-beta-D-manno-heptose from D-glycero-beta-D-manno-heptose 7-phosphate
Step 4 of 4: ADP-glyceromanno-heptose 6-epimerase (EC 5.1.3.20). Genes: hldD (OYT1_ch0409, A0A2Z6G921)
  ADP-D-glycero-beta-D-manno-heptose = ADP-L-glycero-beta-D-manno-heptose [RHEA:17577]

Pathway: ADP-L-glycero-beta-D-manno-heptose biosynthesis (nucleotide-sugar biosynthesis) in Ferriphaselus amnicola.
